A KEGG organism pathway
Organism: Pseudobacter ginsenosidimutans (Prokaryotes > Bacteria > Bacteroidota > Pseudobacter)
Genes are placed on KEGG's reference pathway by orthology. The organism may not use every step.

Reactions
* 2,5-Dioxopentanoate => 2-Oxoglutarate. 2,5-Dioxopentanoate + NADP+ + H2O <=> 2-Oxoglutarate + NADPH + H+ (R00264, EC 1.2.1.26). Catalysed by 2,5-dioxopentanoate dehydrogenase: FSB84_23700, FSB84_27230.
* L-Alanine <=> D-Alanine (R00401, EC 5.1.1.1). Catalysed by Alr-MurF fusion protein: FSB84_03865.
* D-Alanine => D-Alanyl-D-alanine. ATP + 2 D-Alanine <=> ADP + Orthophosphate + D-Alanyl-D-alanine (R01150, EC 6.3.2.4). Catalysed by D-alanine-D-alanine ligase: FSB84_10365, FSB84_13450.
* D-Glutamine => D-Glutamate. D-Glutamine + H2O <=> D-Glutamate + Ammonia (R01579, EC 3.5.1.2). Catalysed by phosphoribosylformylglycinamidine synthase subunit PurQ / glutaminase: purQ (FSB84_12055).
* D-Glutamate => UDP-N-acetylmuramoyl-L-alanyl-D-glutamate. ATP + UDP-N-acetylmuramoyl-L-alanine + D-Glutamate <=> ADP + Orthophosphate + UDP-N-acetylmuramoyl-L-alanyl-D-glutamate (R02783, EC 6.3.2.9). Catalysed by UDP-N-acetylmuramoylalanine--D-glutamate ligase: murD (FSB84_11920).
* N-Acetyl-D-glutamate <=> N-Acetyl-L-glutamate (R13097, EC 5.1.1.25). Catalysed by L-Ala-D/L-Glu epimerase / N-acetyl-D-glutamate racemase: FSB84_13165, FSB84_13175, FSB84_16735, FSB84_22315, FSB84_29425.
* L-Glutamate <=> D-Glutamate (R00260, EC 5.1.1.3). Catalysed by glutamate racemase: murI (FSB84_05510).
* D-Phenylalanine => Phenylpyruvate. D-Phenylalanine + H2O + Quinone <=> Phenylpyruvate + Ammonia + Hydroquinone (R01374, EC 1.4.5.1). Catalysed by D-amino-acid dehydrogenase: FSB84_23695.
* LL-2,6-Diaminoheptanedioate <=> meso-2,6-Diaminoheptanedioate (R02735, EC 5.1.1.7). Catalysed by diaminopimelate epimerase: FSB84_15720.
* meso-2,6-Diaminoheptanedioate => L-Lysine. meso-2,6-Diaminoheptanedioate <=> L-Lysine + CO2 (R00451, EC 4.1.1.20). Catalysed by diaminopimelate decarboxylase: lysA (FSB84_02205).

The pathway described above: D-Amino acid metabolism - Pseudobacter ginsenosidimutans
KEGG pathway pgo00470
Class: Metabolism > Metabolism of other amino acids
